Ubiquinone biosynthesis in Cnuibacter physcomitrellae XAT

Genome GCF_002096055.1 (Actinomycetota); 4 of 9 orthologous groups present.

- UbiA, 4-hydroxybenzoate polyprenyltransferase (COG0382; EC 2.5.1.39): B5808_RS18520 (WP_085021133.1, 286 aa)
  an all-trans-polyprenyl diphosphate + 4-hydroxybenzoate = a 4-hydroxy-3-(all-trans-polyprenyl)benzoate + diphosphate
- UbiH, 2-polyprenyl-6-methoxyphenol hydroxylase (COG0654; EC 1.14.13.240): B5808_RS00355 (WP_085017666.1, 409 aa), B5808_RS01090 (WP_085017798.1, 421 aa), B5808_RS01150 (WP_085017808.1, 636 aa), B5808_RS01460 (WP_085017856.1, 401 aa), B5808_RS02045 (WP_217348658.1, 377 aa), B5808_RS02225 (WP_085018053.1, 536 aa), B5808_RS02965 (WP_085018294.1, 377 aa), B5808_RS03030 (WP_085018314.1, 395 aa), B5808_RS05820 (WP_174604413.1, 413 aa), B5808_RS08555 (WP_085021428.1, 431 aa), B5808_RS13495 (WP_229756255.1, 536 aa), B5808_RS14970 (WP_085020509.1, 397 aa)
  a 2-(all-trans-polyprenyl)phenol + NADPH + O2 + H(+) = a 3-(all-trans-polyprenyl)benzene-1,2-diol + NADP(+) + H2O
- AarF, Probable protein kinase of UbiI (COG0661): B5808_RS03820 (WP_229756389.1, 569 aa)
- UbiG, 2-polyprenyl-6-hydroxyphenol methylase (COG2227; EC 2.1.1.222): B5808_RS01445 (WP_085017854.1, 281 aa), B5808_RS10165 (WP_085019686.1, 232 aa), B5808_RS15860 (WP_085020667.1, 235 aa)
  a 3-(all-trans-polyprenyl)benzene-1,2-diol + S-adenosyl-L-methionine = a 2-methoxy-6-(all-trans-polyprenyl)phenol + S-adenosyl-L-homocysteine + H(+)
Not found in this genome: UbiC (COG3161), UbiD (COG0043), UbiX (COG0163), COQ7 (COG2941), COQ4 (COG5031)
